Protein processing in endoplasmic reticulum - Cyphomyrmex costatus
KEGG pathway ccoa04141
Organism: Cyphomyrmex costatus (Eukaryotes > Animals > Insects > Hymenoptera)
Derived from the reference map by orthology, which does not show that the pathway is active here.
Only part of this genome's gene assignments is listed here.
Class: Genetic Information Processing > Folding, sorting and degradation

The endoplasmic reticulum (ER) is a subcellular organelle where proteins are folded with the help of lumenal chaperones. Newly synthesized peptides enter the ER via the sec61 pore and are glycosylated. Correctly folded proteins are packaged into transport vesicles that shuttle them to the Golgi complex. Misfolded proteins are retained within the ER lumen in complex with molecular chaperones. Proteins that are terminally misfolded bind to BiP and are directed toward degradation through the proteasome in a process called ER-associated degradation (ERAD). Accumulation of misfolded proteins in the ER causes ER stress and activates a signaling pathway called the unfolded protein response (UPR). In certain severe situations, however, the protective mechanisms activated by the UPR are not sufficient to restore normal ER function and cells die by apoptosis.

Interactions and regulation (reference wiring, genes placed by orthology):
* Sec13 binds Sec23 and Sar1.
* 108782020 [PREB] activates Sar1.
* Ero1L activates Pdi group (Pdi, CaBP1, wbl, prtp).
* 108780435 [BCAP31] binds the complex of SsRbeta/Tapdelta/108774234 [SSR1] + Sec61alpha/Sec61beta/108774853 [SEC61G].
* Svip inhibits Gint3/108783075 [UBXN1_4]/108775317 [NSFL1C] and Npl4.
* Svip binds TER94.
* Gint3/108783075 [UBXN1_4]/108775317 [NSFL1C] binds TER94.
* Npl4 binds TER94 and Ufd1-like.
* 108780054 [EIF2AK3] activates eIF2alpha by phosphorylation.
* eIF2alpha activates crc.
* wfs1 inhibits Atf6.
* Ire1 activates Xbp1.
* Ask1 activates 108782872 [MAP2K7].
* 108782872 [MAP2K7] activates bsk.

Genes:
* 108779994: dolichyl-diphosphooligosaccharide---protein glycosyltransferase subunit 4 [K00730]
* GCS1 (108771418): mannosyl-oligosaccharide glucosidase [K01228; EC 3.2.1.106]
* alpha-Man-Ia (108780675): mannosyl-oligosaccharide alpha-1,2-mannosidase [K01230; EC 3.2.1.113]
* SkpA (108782706): S-phase kinase-associated protein 1 [K03094]
* eIF2alpha (108774035): translation initiation factor 2 subunit 1 [K03237]
* 108771746: heat shock 70 kDa protein cognate 4 [K03283]
* Hsc70-4 (108772052): heat shock 70 kDa protein cognate 4 [K03283]
* Cul1 (108780900): cullin 1 [K03347]
* Roc1a (108782662): E3 ubiquitin-protein ligase RBX1 [K03868; EC 2.3.2.32]
* Hsp90 (108779257): molecular chaperone HtpG [K04079]
* crc (108775541): cyclic AMP-dependent transcription factor ATF-4 [K04374]
* Ask1 (108771747): mitogen-activated protein kinase kinase kinase 15 [K04426; EC 2.7.11.25]
* 108782872: dual specificity mitogen-activated protein kinase kinase 7-like [K04431; EC 2.7.12.2]
* bsk (108782854): stress-activated protein kinase JNK [K04440; EC 2.7.11.24]
* Ubqn (108778083): ubiquilin [K04523]
* 108779529: ubiquitin-conjugating enzyme E2 J2 [K04554; EC 2.3.2.23]
* Ubc7 (108777950): ubiquitin-conjugating enzyme E2 G2 [K04555; EC 2.3.2.23]
* park (108772824): parkin [K04556; EC 2.3.2.31]
* Tapdelta (108772449): translocon-associated protein subunit delta [K04571]
* GCS2alpha (108775036): mannosyl-oligosaccharide alpha-1,3-glucosidase [K05546; EC 3.2.1.207]
* eff (108783314): ubiquitin-conjugating enzyme E2 D [K06689; EC 2.3.2.23]
* 108774853: protein transport protein SEC61 subunit gamma and related proteins [K07342]
* S2P (108775288): S2P endopeptidase [K07765; EC 3.4.24.85]
* Sar1 (108778345): GTP-binding protein SAR1 [K07953; EC 3.6.5.-]
* 108772071: calnexin [K08054]
* ERp60 (108783281): protein disulfide-isomerase A3 [K08056; EC 5.3.4.1]
* Calr (108776868): calreticulin [K08057]
* S1P (108782197): membrane-bound transcription factor site-1 protease [K08653; EC 3.4.21.112]
* Ire1 (108772267): serine/threonine-protein kinase/endoribonuclease IRE1 [K08852; EC 2.7.11.1, 3.1.26.-]
* 108780054: eukaryotic translation initiation factor 2-alpha kinase-like [K08860; EC 2.7.11.1]
* Xbp1 (108782065): X box-binding protein 1 [K09027]
* Atf6 (108780617): cyclic AMP-dependent transcription factor ATF-6 alpha [K09054]
* Sec61beta (108773828): protein transport protein SEC61 subunit beta [K09481]
* Grp170 (108775398): hypoxia up-regulated 1 [K09486]
* Gp93 (108772976): heat shock protein 90kDa beta [K09487]
* Hsc70-3 (108772049): endoplasmic reticulum chaperone BiP [K09490; EC 5.6.1.10]
* Droj2 (108772148): DnaJ homolog subfamily A member 1 [K09502]
* 108781990: DnaJ homolog subfamily B member 1 [K09507]
* shv (108776890): DnaJ homolog subfamily B member 11 [K09517]
* 108772437: DnaJ homolog subfamily B member 12 [K09518]
* 108779879: DnaJ homolog subfamily C member 1 [K09521]
* P58IPK (108778568): DnaJ homolog subfamily C member 3 [K09523]
* 108771594: DnaJ homolog subfamily C member 5 [K09525]
* 108774306: DnaJ homolog subfamily C member 10 [K09530; EC 1.8.4.-]
* Sec63 (108772128): translocation protein SEC63 [K09540]
* 108778012: BCL2-associated athanogene 2 [K09556]
* STUB1 (108774030): STIP1 homology and U-box containing protein 1 [K09561; EC 2.3.2.27]
* 108779576: hsp70-interacting protein [K09562]
* Pdi (108776863): protein disulfide-isomerase A1 [K09580; EC 5.3.4.1]
* CaBP1 (108777000): protein disulfide-isomerase A6 [K09584; EC 5.3.4.1]
* wbl (108773367): endoplasmic reticulum protein 29 [K09586]
* ergic53 (108773322): lectin, mannose-binding 1 [K10080]
* 108780747: lectin, mannose-binding 2 [K10082]
* Edem1 (108774907): ER degradation enhancer, mannosidase alpha-like 2 [K10085]
* Edem2 (108781074): ER degradation enhancer, mannosidase alpha-like 3 [K10086]
* 108778497: F-box protein 6 [K10100]
* Ube2g1 (108780248): ubiquitin-conjugating enzyme E2 G1 [K10575; EC 2.3.2.23]
* 108776802: ubiquitin-conjugating enzyme E2 J1 [K10578; EC 2.3.2.23]
* Ube4B (108781653): ubiquitin conjugation factor E4 B [K10597; EC 2.3.2.27]
* sip3 (108780268): E3 ubiquitin-protein ligase synoviolin [K10601; EC 2.3.2.27]
* 108775468: E3 ubiquitin-protein ligase AMFR [K10636; EC 2.3.2.36]
* MARCH6 (108780765): E3 ubiquitin-protein ligase MARCH6 [K10661; EC 2.3.2.27]
* 108782347: E3 ubiquitin-protein ligase RNF5/185 [K10666; EC 2.3.2.27]
* Rad23 (108772784): UV excision repair protein RAD23 [K10839]
* Ero1L (108781750): ERO1-like protein alpha [K10950; EC 1.8.4.-]
* Sec61alpha (108780881): protein transport protein SEC61 subunit alpha [K10956]
* Der-1 (108774224): Derlin-1 [K11519]
* Uggt (108780755): UDP-glucose:glycoprotein glucosyltransferase [K11718; EC 2.4.1.-]
* 108774789: ataxin-3 [K11863; EC 3.4.22.-]
* Trp1 (108775921): translocation protein SEC62 [K12275]
* 108778213: dolichyl-diphosphooligosaccharide---protein glycosyltransferase subunit 1 (ribophorin I) [K12666]
* OstDelta (108775388): dolichyl-diphosphooligosaccharide---protein glycosyltransferase subunit 2 (ribophorin II) [K12667]
* Dad1 (108775489): dolichyl-diphosphooligosaccharide---protein glycosyltransferase subunit DAD1/OST2 [K12668]
* Ost48 (108773391): dolichyl-diphosphooligosaccharide---protein glycosyltransferase subunit DDOST/WBP1 [K12670]
* 108774234: translocon-associated protein subunit alpha [K13249]
* SsRbeta (108774389): translocon-associated protein subunit beta [K13250]
* TER94 (108777322): transitional endoplasmic reticulum ATPase [K13525]
* Yod1 (108777524): ubiquitin thioesterase OTU1 [K13719; EC 3.1.2.-]
* prtp (108783423): thioredoxin domain-containing protein 5 [K13984; EC 5.3.4.1]
* Der-2 (108775302): Derlin-2/3 [K13989]
* 108772787: ribosome-binding protein 1 [K14000]
* Sil1 (108771681): nucleotide exchange factor SIL1 [K14001]
* 108782020: prolactin regulatory element-binding protein [K14003]
* Sec13 (108774547): protein transport protein SEC13 [K14004]
* Sec23 (108775396): protein transport protein SEC23 [K14006]
* 108776293: endoplasmic reticulum lectin 1 [K14008]
* 108780435: B-cell receptor-associated protein 31 [K14009]
* TRAM (108781709): translocating chain-associated membrane protein 1 [K14010]
* Gint3 (108780626): UBX domain-containing protein 6 [K14011]
* 108775317: UBX domain-containing protein 1 [K14012]
* Svip (108774862): small VCP/p97-interacting protein [K14014]
* Npl4 (108771427): nuclear protein localization protein 4 [K14015]
* Ufd1-like (108777997): ubiquitin fusion degradation protein 1 [K14016]
* Plap (108779052): phospholipase A-2-activating protein [K14018]
* wfs1 (108781994): wolfamin [K14020]
* 108773588: selenoprotein S [K14025]
* Hrd3 (108774969): SEL1 protein [K14026]
* Ostgamma (108781793): dolichyl-diphosphooligosaccharide---protein glycosyltransferase subunit MAGT1/TUSC3 [K19478]
* alpha-Man-Ib (108779957): endoplasmic reticulum Man9GlcNAc2 1,2-alpha-mannosidase [K23741; EC 3.2.1.209]
* 108783075: UBX domain-containing protein 4 isoform X1 [K24348]
* 108777438: oligosaccharyltransferase complex subunit OSTC [K26501]
* kud (108778032): transmembrane protein 258 [K26502]
* 108778595: dolichyl-diphosphooligosaccharide--protein glycosyltransferase subunit KCP2 [K28202]
